Pathway: Thiamine metabolism - Luteitalea pratensis
KEGG pathway abac00730
Organism: Luteitalea pratensis (Prokaryotes > Bacteria > Acidobacteriota > Luteitalea)
Projected from a reference pathway through KEGG orthologs, so not all of it need apply to this organism.
Class: Metabolism > Metabolism of cofactors and vitamins

Thiamine biosynthesis, prokaryotes, AIR (+ DXP/glycine) => TMP/TPP (module M00895, partly present)
(1) Sulfur-carrier protein => Adenylyl-[sulfur-carrier protein]. Reaction R07459. No gene is listed for this step.
(2) Adenylyl-[sulfur-carrier protein] => Thiocarboxy-[sulfur-carrier protein]. Reaction R07461. No gene is listed for this step.
(3) New starting compound: Glycine => Iminoglycine. Glycine + Oxygen <=> Iminoglycine + Hydrogen peroxide (R07463, EC 1.4.3.19). Catalysed by glycine oxidase: thiO (LuPra_06064).
(4) 1-Deoxy-D-xylulose 5-phosphate + Iminoglycine + Thiocarboxy-[sulfur-carrier protein] => 2-[(2R,5Z)-2-Carboxy-4-methylthiazol-5(2H)-ylidene]ethyl phosphate. 1-Deoxy-D-xylulose 5-phosphate + Iminoglycine + Thiocarboxy-[sulfur-carrier protein] <=> 2-[(2R,5Z)-2-Carboxy-4-methylthiazol-5(2H)-ylidene]ethyl phosphate + Sulfur-carrier protein + 2 H2O (R10247, EC 2.8.1.10). Catalysed by thiazole synthase: thiG (LuPra_04955).
(5) 2-[(2R,5Z)-2-Carboxy-4-methylthiazol-5(2H)-ylidene]ethyl phosphate => 2-(2-Carboxy-4-methylthiazol-5-yl)ethyl phosphate. Reaction R09977. No gene is listed for this step.
(6) New starting compound: Aminoimidazole ribotide => 4-Amino-2-methyl-5-(phosphooxymethyl)pyrimidine. Aminoimidazole ribotide + S-Adenosyl-L-methionine <=> 4-Amino-2-methyl-5-(phosphooxymethyl)pyrimidine + 5'-Deoxyadenosine + L-Methionine + Formate + CO (R03472, EC 4.1.99.17). Catalysed by phosphomethylpyrimidine synthase: thiC (LuPra_05859).
(7) 4-Amino-2-methyl-5-(phosphooxymethyl)pyrimidine => 4-Amino-5-hydroxymethyl-2-methylpyrimidine diphosphate. ATP + 4-Amino-2-methyl-5-(phosphooxymethyl)pyrimidine <=> ADP + 4-Amino-5-hydroxymethyl-2-methylpyrimidine diphosphate (R04509, EC 2.7.4.7). Catalysed by hydroxymethylpyrimidine/phosphomethylpyrimidine kinase: thiD (LuPra_05816).
(8) 4-Amino-5-hydroxymethyl-2-methylpyrimidine diphosphate + 2-(2-Carboxy-4-methylthiazol-5-yl)ethyl phosphate => Thiamin monophosphate. 4-Amino-5-hydroxymethyl-2-methylpyrimidine diphosphate + 2-(2-Carboxy-4-methylthiazol-5-yl)ethyl phosphate <=> Thiamin monophosphate + Diphosphate + CO2 (R10712, EC 2.5.1.3). Catalysed by thiamine-phosphate pyrophosphorylase: thiE (LuPra_04174), tenI (LuPra_04212).
(9) Thiamin monophosphate => Thiamin diphosphate. ATP + Thiamin monophosphate <=> ADP + Thiamin diphosphate (R00617, EC 2.7.4.16). Catalysed by thiamine-monophosphate kinase: thiL (LuPra_02845).

Thiamine salvage pathway, HMP/HET => TMP (module M00899, partly present)
(1) 5-(2-Hydroxyethyl)-4-methylthiazole => 4-Methyl-5-(2-phosphooxyethyl)thiazole. Reaction R04448. No gene is listed for this step.
(2) New starting compound: 4-Amino-5-hydroxymethyl-2-methylpyrimidine => 4-Amino-2-methyl-5-(phosphooxymethyl)pyrimidine. ATP + 4-Amino-5-hydroxymethyl-2-methylpyrimidine <=> ADP + 4-Amino-2-methyl-5-(phosphooxymethyl)pyrimidine (R03471, EC 2.7.1.49). Catalysed by hydroxymethylpyrimidine/phosphomethylpyrimidine kinase: thiD.
(3) 4-Amino-2-methyl-5-(phosphooxymethyl)pyrimidine => 4-Amino-5-hydroxymethyl-2-methylpyrimidine diphosphate. Reaction R04509 (thiD), as in step 7 of module M00895.
(4) 4-Amino-5-hydroxymethyl-2-methylpyrimidine diphosphate + 4-Methyl-5-(2-phosphooxyethyl)thiazole => Thiamin monophosphate. 4-Amino-5-hydroxymethyl-2-methylpyrimidine diphosphate + 4-Methyl-5-(2-phosphooxyethyl)thiazole <=> Diphosphate + Thiamin monophosphate (R03223, EC 2.5.1.3). Catalysed by thiamine-phosphate pyrophosphorylase: thiE, tenI.

Further reactions
Thiamin monophosphate => Thiamine. Thiamin monophosphate + H2O <=> Thiamine + Orthophosphate (R02135, EC 3.1.3.1, 3.1.3.100). Catalysed by alkaline phosphatase: phoA_1 (LuPra_01282), phoA_2 (LuPra_01283); ribosome biogenesis GTPase / thiamine phosphate phosphatase: rsgA (LuPra_04627).
Thiamin diphosphate => Thiamin monophosphate. Thiamin diphosphate + H2O <=> Thiamin monophosphate + Orthophosphate (R00615, EC 3.6.1.-). Catalysed by ribosome biogenesis GTPase / thiamine phosphate phosphatase: rsgA.
Thiamin diphosphate => Thiamin triphosphate. Thiamin diphosphate + ADP <=> Thiamin triphosphate + AMP (R11319, EC 2.7.4.3). Catalysed by adenylate kinase: adk (LuPra_04858).
[Enzyme]-cysteine + L-Cysteine => [Enzyme]-S-sulfanylcysteine. [Enzyme]-cysteine + L-Cysteine <=> [Enzyme]-S-sulfanylcysteine + L-Alanine (R07460, EC 2.8.1.7). Catalysed by cysteine desulfurase: iscS_1 (LuPra_00767), iscS_2 (LuPra_02924), iscS_3 (LuPra_03853).
